AMP biosynthesis via salvage pathway in Gordonibacter pamelaeae 7-10-1-b

Class: Purine metabolism. Proteins placed by automatic annotation (unreviewed entries).

Sub-pathway: AMP from ADP
Step 1 of 1: adenylate kinase (EC 2.7.4.3). Genes: adk (GPA_21760, D6E9S2)
  AMP + ATP = 2 ADP [RHEA:12973]
